Indole alkaloid biosynthesis in Drosophila pseudoobscura pseudoobscura
Subsystem of Path2Models BMID000000141354, a genome-scale metabolic model of Drosophila pseudoobscura pseudoobscura. It holds 1 reaction and 1 gene.
The model assigns no subsystems; reactions are grouped by the KEGG pathway of their KEGG reaction, so a group may be only a fragment of its pathway. Arrows are two-way because the pipeline did not curate directions.

reaction | equation | compartment | EC | gene rule | PMID
L-Tryptophan decarboxy-lyase | H(+) + L-tryptophan zwitterion ⇌ CO(2) + tryptaminium | intracellular | 4.1.1.28 | Dpse_GA10503 | -